# Carbon fixation in photosynthetic organisms - Mycolicibacterium smegmatis MC2 155
KEGG pathway msm00710
Organism: Mycolicibacterium smegmatis MC2 155 (Prokaryotes > Bacteria > Actinomycetota > Mycolicibacterium)
Derived from the reference map by orthology, which does not show that the pathway is active here.
Class: Metabolism > Energy metabolism

Reductive pentose phosphate cycle (Calvin cycle) (module M00165, partly present)
(1) CO2 + D-Ribulose 1,5-bisphosphate => 3-Phospho-D-glycerate. Reaction R00024. No gene is listed for this step.
(2) 3-Phospho-D-glycerate => 3-Phospho-D-glyceroyl phosphate. ATP + 3-Phospho-D-glycerate <=> ADP + 3-Phospho-D-glyceroyl phosphate (R01512, EC 2.7.2.3). Catalysed by phosphoglycerate kinase: pgk (MSMEG_3085).
(3) 3-Phospho-D-glyceroyl phosphate => D-Glyceraldehyde 3-phosphate. D-Glyceraldehyde 3-phosphate + Orthophosphate + NAD+ <=> 3-Phospho-D-glyceroyl phosphate + NADH + H+ (R01061, EC 1.2.1.12). Catalysed by glyceraldehyde 3-phosphate dehydrogenase (phosphorylating): gap (MSMEG_3084).
(4) D-Glyceraldehyde 3-phosphate <=> Glycerone phosphate (R01015, EC 5.3.1.1). Catalysed by triosephosphate isomerase (TIM): tpiA (MSMEG_3086).
(5) D-Glyceraldehyde 3-phosphate + Glycerone phosphate => D-Fructose 1,6-bisphosphate. D-Fructose 1,6-bisphosphate <=> Glycerone phosphate + D-Glyceraldehyde 3-phosphate (R01068, EC 4.1.2.13). Catalysed by fructose-bisphosphate aldolase, class I: MSMEG_3507; fructose-bisphosphate aldolase, class II: fbaA (MSMEG_0752), MSMEG_1375.
(6) D-Fructose 1,6-bisphosphate => D-Fructose 6-phosphate. D-Fructose 1,6-bisphosphate + H2O <=> D-Fructose 6-phosphate + Orthophosphate (R00762, EC 3.1.3.11). Catalysed by fructose-1,6-bisphosphatase II: glpX (MSMEG_5239).
(7) D-Fructose 6-phosphate + D-Glyceraldehyde 3-phosphate => D-Erythrose 4-phosphate + D-Xylulose 5-phosphate. Reaction R01067. No gene is listed for this step.
(8) D-Erythrose 4-phosphate + Glycerone phosphate => Sedoheptulose 1,7-bisphosphate. Sedoheptulose 1,7-bisphosphate <=> Glycerone phosphate + D-Erythrose 4-phosphate (R01829, EC 4.1.2.13). Catalysed by fructose-bisphosphate aldolase, class I: MSMEG_3507; fructose-bisphosphate aldolase, class II: fbaA, MSMEG_1375.
(9) From the product of step 7: D-Erythrose 4-phosphate + D-Fructose 6-phosphate => Sedoheptulose 7-phosphate + D-Glyceraldehyde 3-phosphate. Sedoheptulose 7-phosphate + D-Glyceraldehyde 3-phosphate <=> D-Erythrose 4-phosphate + D-Fructose 6-phosphate (R08575, EC 2.2.1.2). Catalysed by transaldolase: tal (MSMEG_3102), tal (MSMEG_4415).
(10) From the product of step 8: Sedoheptulose 1,7-bisphosphate => Sedoheptulose 7-phosphate. Reaction R01845. No gene is listed for this step.
(11) Sedoheptulose 7-phosphate + D-Glyceraldehyde 3-phosphate => D-Ribose 5-phosphate + D-Xylulose 5-phosphate. Reaction R01641. No gene is listed for this step.
(12) D-Ribose 5-phosphate <=> D-Ribulose 5-phosphate (R01056, EC 5.3.1.6). Catalysed by ribose 5-phosphate isomerase B: MSMEG_3272, MSMEG_4684, MSMEG_6787.
(13) From the product of step 11: D-Xylulose 5-phosphate => D-Ribulose 5-phosphate. D-Ribulose 5-phosphate <=> D-Xylulose 5-phosphate (R01529, EC 5.1.3.1). Catalysed by ribulose-phosphate 3-epimerase: rpe (MSMEG_3066).
(14) D-Ribulose 5-phosphate => D-Ribulose 1,5-bisphosphate. Reaction R01523. No gene is listed for this step.

Further reactions
* Phosphoenolpyruvate => Oxaloacetate. Orthophosphate + Oxaloacetate <=> H2O + Phosphoenolpyruvate + CO2 (R00345, EC 4.1.1.31). Catalysed by phosphoenolpyruvate carboxylase: ppc (MSMEG_3097).

Other genes on the map
* MSMEG_2165
* MSMEG_2166
* MSMEG_3103
* MSMEG_4436
